Peptide metabolism in Coprococcus eutactus ERR1204040
Subsystem of AGORA2 Coprococcus eutactus ERR1204040, a genome-scale metabolic model of Coprococcus eutactus ERR1204040, version 2.01. It holds 18 reactions and 4 genes.

- L-alanyl-L-aspartate + H2O ⇌ L-alanine + L-aspartate in the cytosol. Hydrolysis of L-alanyl-L-aspartate (EC 3.4.11.23), encoded by (ERR1204040.contigs.RAST.CDS.678 or ERR1204040.contigs.RAST.CDS.1215) or ERR1204040.contigs.RAST.CDS.1026 or ERR1204040.contigs.RAST.CDS.1935.
- L-alanyl-L-glutamine + H2O ⇌ L-alanine + L-glutamine in the cytosol. Hydrolysis of L-alanyl-L-glutamine (EC 3.4.11.23), encoded by (ERR1204040.contigs.RAST.CDS.678 or ERR1204040.contigs.RAST.CDS.1215) or ERR1204040.contigs.RAST.CDS.1026 or ERR1204040.contigs.RAST.CDS.1935.
- L-alanyl-L-glutamate + H2O ⇌ L-alanine + L-glutamate in the cytosol. Hydrolysis of L-alanyl-L-glutamate (EC 3.4.11.23), encoded by (ERR1204040.contigs.RAST.CDS.678 or ERR1204040.contigs.RAST.CDS.1215) or ERR1204040.contigs.RAST.CDS.1026 or ERR1204040.contigs.RAST.CDS.1935.
- L-alanylglycine + H2O ⇌ L-alanine + Glycine in the cytosol. Hydrolysis of L-alanylglycine (EC 3.4.11.23), encoded by (ERR1204040.contigs.RAST.CDS.678 or ERR1204040.contigs.RAST.CDS.1215) or ERR1204040.contigs.RAST.CDS.1026 or ERR1204040.contigs.RAST.CDS.1935.
- L-alanyl-L-histidine + H2O ⇌ L-alanine + L-histidine in the cytosol. Hydrolysis of L-alanyl-L-histidine (EC 3.4.11.23), encoded by (ERR1204040.contigs.RAST.CDS.1215 or ERR1204040.contigs.RAST.CDS.678) or ERR1204040.contigs.RAST.CDS.1026 or ERR1204040.contigs.RAST.CDS.1935.
- L-alanyl-L-leucine + H2O ⇌ L-alanine + L-leucine in the cytosol. Hydrolysis of L-alanyl-L-leucine (EC 3.4.11.23), encoded by (ERR1204040.contigs.RAST.CDS.678 or ERR1204040.contigs.RAST.CDS.1215) or ERR1204040.contigs.RAST.CDS.1026 or ERR1204040.contigs.RAST.CDS.1935.
- L-alanyl-L-threonine + H2O ⇌ L-alanine + L-threonine in the cytosol. Hydrolysis of L-alanyl-L-threonine (EC 3.4.11.23), encoded by (ERR1204040.contigs.RAST.CDS.1215 or ERR1204040.contigs.RAST.CDS.678) or ERR1204040.contigs.RAST.CDS.1026 or ERR1204040.contigs.RAST.CDS.1935.
- H2O + L-methionyl-L-alanine ⇌ L-alanine + L-methionine in the cytosol. Hydrolysis of L-methionyl-L-alanine (EC 3.4.11.23), encoded by (ERR1204040.contigs.RAST.CDS.678 or ERR1204040.contigs.RAST.CDS.1215) or ERR1204040.contigs.RAST.CDS.1026 or ERR1204040.contigs.RAST.CDS.1935.
- Glycyl-L-methionine + H2O ⇌ Glycine + L-methionine in the cytosol. Hydrolysis of Glycyl-L-methionine (EC 3.4.11.23), encoded by (ERR1204040.contigs.RAST.CDS.678 or ERR1204040.contigs.RAST.CDS.1215) or ERR1204040.contigs.RAST.CDS.1026 or ERR1204040.contigs.RAST.CDS.1935.
- Glycyl-L-asparagine + H2O ⇌ L-asparagine + Glycine in the cytosol. Hydrolysis of Glycyl-L-asparagine (EC 3.4.11.23), encoded by (ERR1204040.contigs.RAST.CDS.678 or ERR1204040.contigs.RAST.CDS.1215) or ERR1204040.contigs.RAST.CDS.1026 or ERR1204040.contigs.RAST.CDS.1935.
- Glycyl-L-aspartate + H2O ⇌ L-aspartate + Glycine in the cytosol. Hydrolysis of Glycyl-L-aspartate (EC 3.4.11.23), encoded by (ERR1204040.contigs.RAST.CDS.1215 or ERR1204040.contigs.RAST.CDS.678) or ERR1204040.contigs.RAST.CDS.1026 or ERR1204040.contigs.RAST.CDS.1935.
- Glycyl-L-glutamine + H2O ⇌ L-glutamine + Glycine in the cytosol. Hydrolysis of Glycyl-L-glutamine (EC 3.4.11.23), encoded by (ERR1204040.contigs.RAST.CDS.678 or ERR1204040.contigs.RAST.CDS.1215) or ERR1204040.contigs.RAST.CDS.1026 or ERR1204040.contigs.RAST.CDS.1935.
- Glycyl-L-glutamate + H2O ⇌ L-glutamate + Glycine in the cytosol. Hydrolysis of Glycyl-L-glutamate (EC 3.4.11.23), encoded by (ERR1204040.contigs.RAST.CDS.678 or ERR1204040.contigs.RAST.CDS.1215) or ERR1204040.contigs.RAST.CDS.1026 or ERR1204040.contigs.RAST.CDS.1935.
- Glycylleucine + H2O ⇌ Glycine + L-leucine in the cytosol. Hydrolysis of Glycylleucine (EC 3.4.11.2), encoded by (ERR1204040.contigs.RAST.CDS.1215 or ERR1204040.contigs.RAST.CDS.678) or ERR1204040.contigs.RAST.CDS.1026 or ERR1204040.contigs.RAST.CDS.1935.
- Glycylphenylalanine + H2O ⇌ Glycine + L-phenylalanine in the cytosol. Hydrolysis of Glycylphenylalanine (EC 3.4.11.2), encoded by (ERR1204040.contigs.RAST.CDS.678 or ERR1204040.contigs.RAST.CDS.1215) or ERR1204040.contigs.RAST.CDS.1026 or ERR1204040.contigs.RAST.CDS.1935.
- Glycylproline + H2O ⇌ Glycine + L-proline in the cytosol. Hydrolysis of Prolylglycine (EC 3.4.13.18), encoded by (ERR1204040.contigs.RAST.CDS.678 or ERR1204040.contigs.RAST.CDS.1215) or ERR1204040.contigs.RAST.CDS.1026 or ERR1204040.contigs.RAST.CDS.1935.
- Glycyl-L-tyrosine + H2O ⇌ Glycine + L-tyrosine in the cytosol. Hydrolysis of Glycyl-L-tyrosine (EC 3.4.11.23), encoded by (ERR1204040.contigs.RAST.CDS.1215 or ERR1204040.contigs.RAST.CDS.678) or ERR1204040.contigs.RAST.CDS.1026 or ERR1204040.contigs.RAST.CDS.1935.
- Gly-Cys + H2O → L-cysteine + Glycine in the cytosol. Gly-Cys aminopeptidase, encoded by (ERR1204040.contigs.RAST.CDS.678 or ERR1204040.contigs.RAST.CDS.1215) or ERR1204040.contigs.RAST.CDS.1026 or ERR1204040.contigs.RAST.CDS.1935.

Genes: ERR1204040.contigs.RAST.CDS.678, ERR1204040.contigs.RAST.CDS.1215, ERR1204040.contigs.RAST.CDS.1026, ERR1204040.contigs.RAST.CDS.1935